Cell cycle organisation > cytokinesis > preprophase microtubule organization > mitosis division plane protein (TAN1)
Beta vulgaris, MapMan bin assignment (PLAZA 5.0)

Identifier: 13.4.1.3
Parent bin: Cell cycle organisation > cytokinesis > preprophase microtubule organization

Genes assigned to this bin (1):
- EL10Ac4g09352
